Protein homeostasis > proteolysis > serine-type peptidase activities > S54-class protease (RBL))
Chara braunii, MapMan bin assignment (PLAZA 5.0)

Identifier: 19.4.2.6
Parent bin: Protein homeostasis > proteolysis > serine-type peptidase activities

Genes assigned to this bin (18):
CBR_g11167, CBR_g12522, CBR_g18629, CBR_g18715, CBR_g19877, CBR_g19880, CBR_g24070, CBR_g26284, CBR_g30610, CBR_g34462, CBR_g34468, CBR_g36453, CBR_g3657, CBR_g40142, CBR_g51123, CBR_g52157, CBR_g57074, CBR_g57076
